L-tryptophan degradation via kynurenine pathway in Brevibacterium antiquum

Class: Amino-acid degradation. Proteins placed by automatic annotation (unreviewed entries).

Sub-pathway: L-kynurenine from L-tryptophan
Step 1 of 2: tryptophan 2,3-dioxygenase (EC 1.13.11.11). Genes: kynA (BANT10_01794, A0A2H1J964)
  L-tryptophan + O2 = N-formyl-L-kynurenine [RHEA:24536]
